Siroheme biosynthesis in Elaphomyces granulatus

Class: Porphyrin-containing compound metabolism. Proteins placed by automatic annotation (unreviewed entries).

Sub-pathway: sirohydrochlorin from precorrin-2
Step 1 of 1: precorrin-2 dehydrogenase (EC 1.3.1.76). Genes: Egran_02282 (A0A232M1I0)
  precorrin-2 + NAD(+) = sirohydrochlorin + NADH + 2 H(+) [RHEA:15613]
